Organism: Salisediminibacterium halotolerans. Proteins placed by automatic annotation (unreviewed entries).

Sub-pathway: D-fructose 6-phosphate from N-acetylneuraminate
Step 5 of 5: glucosamine-6-phosphate deaminase (EC 3.5.99.6). Genes: nagB (SAMN05444126_10756, A0A1H9SM21)
  alpha-D-glucosamine 6-phosphate + H2O = beta-D-fructose 6-phosphate + NH4(+) [RHEA:12172]

Pathway: N-acetylneuraminate degradation (amino-sugar metabolism) in Salisediminibacterium halotolerans.
